IMP biosynthesis via de novo pathway in [Clostridium] asparagiforme DSM 15981

Class: Purine metabolism. Proteins placed by automatic annotation (unreviewed entries).

Sub-pathway: N(1)-(5-phospho-D-ribosyl)glycinamide from 5-phospho-alpha-D-ribose 1-diphosphate
Step 1 of 2: amidophosphoribosyltransferase (EC 2.4.2.14). Genes: CLOSTASPAR_01851 (C0CXX6)
  5-phospho-beta-D-ribosylamine + L-glutamate + diphosphate = 5-phospho-alpha-D-ribose 1-diphosphate + L-glutamine + H2O [RHEA:14905]
Step 2 of 2: phosphoribosylamine--glycine ligase (EC 6.3.4.13). Genes: purD (CLOSTASPAR_04085, C0D491)
  5-phospho-beta-D-ribosylamine + glycine + ATP = N(1)-(5-phospho-beta-D-ribosyl)glycinamide + ADP + phosphate + H(+) [RHEA:17453]

Sub-pathway: N(2)-formyl-N(1)-(5-phospho-D-ribosyl)glycinamide from N(1)-(5-phospho-D-ribosyl)glycinamide (10-formyl THF route)
Step 1 of 1: phosphoribosylglycinamide formyltransferase 1 (EC 2.1.2.2). Genes: purN (CLOSTASPAR_04086, C0D492)
  N(1)-(5-phospho-beta-D-ribosyl)glycinamide + (6R)-10-formyltetrahydrofolate = N(2)-formyl-N(1)-(5-phospho-beta-D-ribosyl)glycinamide + (6S)-5,6,7,8-tetrahydrofolate + H(+) [RHEA:15053]

Sub-pathway: 5-amino-1-(5-phospho-D-ribosyl)imidazole from N(2)-formyl-N(1)-(5-phospho-D-ribosyl)glycinamide
Step 2 of 2: phosphoribosylformylglycinamidine cyclo-ligase (EC 6.3.3.1). Genes: purM (CLOSTASPAR_04087, C0D493)
  2-formamido-N(1)-(5-O-phospho-beta-D-ribosyl)acetamidine + ATP = 5-amino-1-(5-phospho-beta-D-ribosyl)imidazole + ADP + phosphate + H(+) [RHEA:23032]

Sub-pathway: 5-amino-1-(5-phospho-D-ribosyl)imidazole-4-carboxylate from 5-amino-1-(5-phospho-D-ribosyl)imidazole (N5-CAIR route)
Step 2 of 2: 5-(carboxyamino)imidazole ribonucleotide mutase (EC 5.4.99.18). Genes: purE (CLOSTASPAR_04088, C0D494)
  5-carboxyamino-1-(5-phospho-D-ribosyl)imidazole + H(+) = 5-amino-1-(5-phospho-D-ribosyl)imidazole-4-carboxylate [RHEA:13193]

Sub-pathway: 5-amino-1-(5-phospho-D-ribosyl)imidazole-4-carboxamide from 5-amino-1-(5-phospho-D-ribosyl)imidazole-4-carboxylate
Step 1 of 2: phosphoribosylaminoimidazolesuccinocarboxamide synthase (EC 6.3.2.6). Genes: purC (CLOSTASPAR_02952, C0D115)
  5-amino-1-(5-phospho-D-ribosyl)imidazole-4-carboxylate + L-aspartate + ATP = (2S)-2-[5-amino-1-(5-phospho-beta-D-ribosyl)imidazole-4-carboxamido]succinate + ADP + phosphate + 2 H(+) [RHEA:22628]
Step 2 of 2: adenylosuccinate lyase (EC 4.3.2.2). Genes: purB (CLOSTASPAR_02949, C0D112)
  (2S)-2-[5-amino-1-(5-phospho-beta-D-ribosyl)imidazole-4-carboxamido]succinate = 5-amino-1-(5-phospho-beta-D-ribosyl)imidazole-4-carboxamide + fumarate [RHEA:23920]
  N(6)-(1,2-dicarboxyethyl)-AMP = fumarate + AMP [RHEA:16853]

Not placed at a step:
Other members. Genes: CLOSTASPAR_01242 (C0CW88)
